A KEGG organism pathway
Organism: Arcanobacterium haemolyticum (Prokaryotes > Bacteria > Actinomycetota > Arcanobacterium)
Projected from a reference pathway through KEGG orthologs, so not all of it need apply to this organism.

## Genes
Arch_0057: Alpha-L-fucosidase [K01206; EC 3.2.1.51]
Arch_0497: glycoside hydrolase family 29 (alpha-L-fucosidase) [K01206; EC 3.2.1.51]
Arch_0158: Glycoside hydrolase, family 20, catalytic core [K12373; EC 3.2.1.52]
Arch_0722: Glycoside hydrolase, family 20, catalytic core [K12373; EC 3.2.1.52]
Arch_0026: Exo-alpha-sialidase [K01186; EC 3.2.1.18]
Arch_1299: LPXTG-motif cell wall anchor domain protein [K01186; EC 3.2.1.18]

The pathway described above: Lysosome - Arcanobacterium haemolyticum
KEGG pathway ahe04142
Class: Cellular Processes > Transport and catabolism
